L-histidine biosynthesis in Eubacterium ramulus

Class: Amino-acid biosynthesis. Proteins placed by automatic annotation (unreviewed entries).

Sub-pathway: L-histidine from 5-phospho-alpha-D-ribose 1-diphosphate
Step 1 of 9: ATP phosphoribosyltransferase (EC 2.4.2.17). Genes: hisG (LG34_01840, A0A2V1JWP2)
  1-(5-phospho-beta-D-ribosyl)-ATP + diphosphate = 5-phospho-alpha-D-ribose 1-diphosphate + ATP [RHEA:18473]
Step 3 of 9: phosphoribosyl-AMP cyclohydrolase (EC 3.5.4.19); phosphoribosyl-ATP diphosphatase (EC 3.6.1.31). Genes: hisI (LG34_01855, A0A2V1JUA8)
  1-(5-phospho-beta-D-ribosyl)-5'-AMP + H2O = 1-(5-phospho-beta-D-ribosyl)-5-[(5-phospho-beta-D-ribosylamino)methylideneamino]imidazole-4-carboxamide [RHEA:20049]
  1-(5-phospho-beta-D-ribosyl)-ATP + H2O = 1-(5-phospho-beta-D-ribosyl)-5'-AMP + diphosphate + H(+) [RHEA:22828]
Step 5 of 9: imidazole glycerol-phosphate synthase (EC 4.3.2.10). Genes: hisF (LG34_16095, A0A2V1JQG1)
  5-[(5-phospho-1-deoxy-D-ribulos-1-ylimino)methylamino]-1-(5-phospho-beta-D-ribosyl)imidazole-4-carboxamide + L-glutamine = D-erythro-1-(imidazol-4-yl)glycerol 3-phosphate + 5-amino-1-(5-phospho-beta-D-ribosyl)imidazole-4-carboxamide + L-glutamate + H(+) [RHEA:24793]
Step 5 of 9: imidazole glycerol-phosphate synthase (EC 4.3.2.10); glutaminase (EC 3.5.1.2). Genes: hisH (LG34_16100, A0A2V1JLH2)
  5-[(5-phospho-1-deoxy-D-ribulos-1-ylimino)methylamino]-1-(5-phospho-beta-D-ribosyl)imidazole-4-carboxamide + L-glutamine = D-erythro-1-(imidazol-4-yl)glycerol 3-phosphate + 5-amino-1-(5-phospho-beta-D-ribosyl)imidazole-4-carboxamide + L-glutamate + H(+) [RHEA:24793]
  L-glutamine + H2O = L-glutamate + NH4(+) [RHEA:15889]
Step 6 of 9: imidazoleglycerol-phosphate dehydratase (EC 4.2.1.19). Genes: hisB (LG34_01850, A0A2V1JWF2)
  D-erythro-1-(imidazol-4-yl)glycerol 3-phosphate = 3-(imidazol-4-yl)-2-oxopropyl phosphate + H2O [RHEA:11040]
Step 8 of 9: histidinol-phosphatase (EC 3.1.3.15). Genes: LG34_16465 (A0A2V1JNT3)
  L-histidinol phosphate + H2O = L-histidinol + phosphate [RHEA:14465]
Step 9 of 9: histidinol dehydrogenase (EC 1.1.1.23). Genes: hisD (LG34_01845, A0A2V1JVF4)
  L-histidinol + 2 NAD(+) + H2O = L-histidine + 2 NADH + 3 H(+) [RHEA:20641]

Not placed at a step:
Other members. Genes: hisZ (LG34_01835, A0A2V1JS70)
